A KEGG organism pathway
Organism: Cavia porcellus (domestic guinea pig) (Eukaryotes > Animals > Mammals > Rodents)
The steps and any description are KEGG's general ones. This genome's genes are matched to them by orthology.

[Interactions and regulation (reference wiring, genes placed by orthology)]
  100724198 [KLRD1] activates Ptpn6 and Ptpn11.
  Ptpn11 inhibits Vav1/Vav3/Vav2, Lcp2 and Lat/Lat2 by dephosphorylation.
  Lcp2 activates Grb2.
  Grb2 activates Sos1/Sos2.
  Sos1/Sos2 activates Hras/Kras/Nras.
  Hras/Kras/Nras activates Braf/Raf1/Araf.
  Braf/Raf1/Araf activates Map2k1/Map2k2 by phosphorylation.
  Map2k1/Map2k2 activates Mapk1/Mapk3 by phosphorylation.
  Mapk1/Mapk3 acts indirectly on Tnf, Csf2 and Ifng.
  Ifng activates Ifngr1/Ifngr2 and Ifnar1 group (Ifnar1, Ifnar2, Ifngr1, Ifngr2).
  Ifngr1/Ifngr2 acts indirectly on Fas.
  Ifnar1 group acts indirectly on Tnfsf10.
  Tnfsf10 activates 101787877 [TNFRSF10A_B].
  Vav1/Vav3/Vav2 activates Rac1/Rac2/Rac3.
  Rac1/Rac2/Rac3 activates Pak1.
  Pak1 activates Map2k1/Map2k2 by phosphorylation.
  Lat/Lat2 activates Grb2.
  Ptpn6 inhibits Vav1/Vav3/Vav2, Lcp2 and Lat/Lat2 by dephosphorylation.
  Icam1/Icam2 activates the complex of Itgal + 100727643 [ITGB2]/100727919 [ITGB2].
  Icam1/Icam2 activates the complex of 100727643 [ITGB2]/100727919 [ITGB2] + Itgal.
  The complex of 100727643 [ITGB2]/100727919 [ITGB2] + Itgal activates Ptk2b and Vav1/Vav3/Vav2.
  Ptk2b activates Rac1/Rac2/Rac3.
  Lck activates Tyrobp by phosphorylation.
  Tyrobp activates 100713473 [ZAP70] and Syk.
  Tyrobp binds 100724198 [KLRD1] and Ncr2.
  Syk activates Pik3cd group (Pik3cd, Pik3cb, Pik3ca, Pik3r1, Pik3r2, Pik3r3) and Shc1 group (Shc1, Shc2, Shc3, Shc4).
  Syk activates Lcp2, Lat/Lat2 and Lat by phosphorylation.
  Shc1 group activates Grb2.
  Pik3cd group activates Rac1/Rac2/Rac3.
  Lat activates Grb2 and Plcg1/Plcg2.
  100713473 [ZAP70] activates Pik3cd group and Shc1 group.
  100713473 [ZAP70] activates Lcp2, Lat/Lat2 and Lat by phosphorylation.
  Sh3bp2 binds Vav1/Vav3/Vav2 and Plcg1/Plcg2.
  Plcg1/Plcg2 activates Vav1/Vav3/Vav2.
  Fyn activates Tyrobp, Fcer1g and Cd247 by phosphorylation.
  Cd247 activates 100713473 [ZAP70] and Syk.
  Cd247 binds 100715777 [NCR1] and 101788791 [FCGR3].
  Fcer1g activates 100713473 [ZAP70] and Syk.
  Fcer1g binds 100715777 [NCR1] and 101788791 [FCGR3].
  Cd48 activates Cd244.
  Cd244 activates Sh2d1a and Lat.
  Sh2d1a activates Fyn.
  Fyn activates Cd244 by phosphorylation.
  Ppp3cb group (Ppp3cb, Ppp3cc, Ppp3ca, Ppp3r1, Ppp3r2) activates Nfatc2/Nfatc1 by dephosphorylation.
  Nfatc2/Nfatc1 acts indirectly on Tnf and Csf2.
  Ifng group (Ifng, Ifnb1, 100714884 [IFNA], 100716684 [IFNA], 100717234 [IFNA], 100717707 [IFNA], 100718817 [IFNA], 100720391 [IFNA], 100721849 [IFNA], 100722040 [IFNA], 100722772 [IFNA], 100724988 [IFNA], 100725261 [IFNA], 100726990 [IFNA], 100728098 [IFNA], 100728479 [IFNA], 100729220 [IFNA], 100730474 [IFNA], 100734117 [IFNA], 100734169 [IFNA], 100735600 [IFNA], 100733284 [IFNB], 100734449 [IFNB]) activates Ifnar1 group.
  Faslg activates Fas.
  100715008 [GZMB] group (100715008 [GZMB], 100715856 [GZMB], 100718836 [GZMB], 100719110 [GZMB], 100719669 [GZMB], 100720219 [GZMB], 100724690 [GZMB], 100726326 [GZMB], 100728774 [GZMB], 100733665 [GZMB], 100733943 [GZMB], 100734223 [GZMB], 100734504 [GZMB], 100735067 [GZMB], 100735344 [GZMB], 100735618 [GZMB]) activates Casp3 and Bid.

[Genes]
  Pik3cd (100720622): phosphatidylinositol 4,5-bisphosphate 3-kinase catalytic subunit delta isoform isoform X1 [K00922; EC 2.7.1.153]
  Pik3cb (100727986): phosphatidylinositol 4,5-bisphosphate 3-kinase catalytic subunit beta isoform [K00922; EC 2.7.1.153]
  Pik3ca (100735084): LOW QUALITY PROTEIN: phosphatidylinositol 4,5-bisphosphate 3-kinase catalytic subunit alpha isoform [K00922; EC 2.7.1.153]
  Plcg1 (100716986): 1-phosphatidylinositol 4,5-bisphosphate phosphodiesterase gamma-1 [K01116; EC 3.1.4.11]
  100715008: granzyme B-like [K01353; EC 3.4.21.79]
  100715856: granzyme B-like [K01353; EC 3.4.21.79]
  100718836: granzyme B-like isoform X1 [K01353; EC 3.4.21.79]
  100719110: granzyme B-like [K01353; EC 3.4.21.79]
  100719669: granzyme B-like [K01353; EC 3.4.21.79]
  100720219: granzyme B-like [K01353; EC 3.4.21.79]
  100724690: granzyme B-like [K01353; EC 3.4.21.79]
  100726326: granzyme B-like [K01353; EC 3.4.21.79]
  100728774: granzyme B-like [K01353; EC 3.4.21.79]
  100733665: granzyme B-like [K01353; EC 3.4.21.79]
  100733943: granzyme B-like [K01353; EC 3.4.21.79]
  100734223: granzyme B-like isoform X1 [K01353; EC 3.4.21.79]
  100734504: granzyme B-like [K01353; EC 3.4.21.79]
  100735067: granzyme B-like [K01353; EC 3.4.21.79]
  100735344: LOW QUALITY PROTEIN: granzyme B-like [K01353; EC 3.4.21.79]
  100735618: granzyme B-like [K01353; EC 3.4.21.79]
  Casp3 (100718309): caspase-3 [K02187; EC 3.4.22.56]
  Pik3r1 (100730242): LOW QUALITY PROTEIN: phosphatidylinositol 3-kinase regulatory subunit alpha [K02649]
  Pik3r2 (100734044): phosphatidylinositol 3-kinase regulatory subunit beta [K02649]
  Pik3r3 (100734206): phosphatidylinositol 3-kinase regulatory subunit gamma isoform X1 [K02649]
  Prkca (100713627): protein kinase C alpha type [K02677; EC 2.7.11.13]
  Hras (100735038): GTPase HRas isoform X1 [K02833]
  Sos1 (100721165): LOW QUALITY PROTEIN: son of sevenless homolog 1 [K03099]
  Sos2 (100726398): son of sevenless homolog 2 [K03099]
  Tnf (100135630): tumor necrosis factor [K03156]
  Ppp3cb (100725315): serine/threonine-protein phosphatase 2B catalytic subunit beta isoform isoform X1 [K04348; EC 3.1.3.16]
  Ppp3cc (100727741): serine/threonine-protein phosphatase 2B catalytic subunit gamma isoform isoform X1 [K04348; EC 3.1.3.16]
  Ppp3ca (100728974): serine/threonine-protein phosphatase 2B catalytic subunit alpha isoform [K04348; EC 3.1.3.16]
  Grb2 (100715453): growth factor receptor-bound protein 2 [K04364]
  Braf (100717765): LOW QUALITY PROTEIN: serine/threonine-protein kinase B-raf [K04365; EC 2.7.11.1]
  Raf1 (100720110): RAF proto-oncogene serine/threonine-protein kinase isoform X2 [K04366; EC 2.7.11.1]
  Map2k1 (100712888): dual specificity mitogen-activated protein kinase kinase 1 isoform X2 [K04368; EC 2.7.12.2]
  Map2k2 (100728923): dual specificity mitogen-activated protein kinase kinase 2 [K04369; EC 2.7.12.2]
  Mapk1 (100715180): mitogen-activated protein kinase 1 [K04371; EC 2.7.11.24]
  Mapk3 (100725692): mitogen-activated protein kinase 3 [K04371; EC 2.7.11.24]
  Faslg (100714139): tumor necrosis factor ligand superfamily member 6 isoform X1 [K04389]
  Fas (100726403): tumor necrosis factor receptor superfamily member 6 [K04390]
  Rac1 (100727219): ras-related C3 botulinum toxin substrate 1 isoform X2 [K04392]
  Pak1 (100714662): serine/threonine-protein kinase PAK 1 [K04409; EC 2.7.11.1]
  Nfatc1 (100730044): nuclear factor of activated T-cells, cytoplasmic 1 isoform X4 [K04446]
  Ifng (100379568): interferon gamma precursor [K04687]
  Tnfsf10 (100734497): tumor necrosis factor ligand superfamily member 10 [K04721]
  101787877: tumor necrosis factor receptor superfamily member 10A/B [K04722]
  Bid (100728186): BH3-interacting domain death agonist [K04726]
  Ifnar1 (100715784): interferon alpha/beta receptor 1 isoform X1 [K05130]
  Ifnar2 (100716349): interferon alpha/beta receptor 2 isoform X2 [K05131]
  Ifngr1 (100724091): interferon gamma receptor 1 [K05132]
  Ifngr2 (100714935): interferon gamma receptor 2 [K05133]
  100714884: interferon alpha [K05414]
  100716684: interferon alpha [K05414]
  100717234: interferon alpha [K05414]
  100717707: interferon alpha [K05414]
  100718817: interferon alpha [K05414]
  100720391: interferon alpha [K05414]
  100721849: interferon alpha [K05414]
  100722040: interferon alpha [K05414]
  100722772: interferon alpha [K05414]
  100724988: interferon alpha [K05414]
  100725261: interferon alpha [K05414]
  100726990: interferon alpha [K05414]
  100728098: interferon alpha [K05414]
  100728479: interferon alpha [K05414]
  100729220: interferon alpha [K05414]
  100730474: interferon alpha [K05414]
  100734117: interferon alpha [K05414]
  100734169: interferon alpha [K05414]
  100735600: interferon alpha [K05414]
  100733284: interferon beta [K05415]
  100734449: interferon beta [K05415]
  Ifnb1 (111757491): interferon beta [K05415]
  Csf2 (100135508): granulocyte-macrophage colony-stimulating factor [K05427]
  Ptpn6 (100723417): tyrosine-protein phosphatase non-receptor type 6 [K05697; EC 3.1.3.48]
  Fyn (100728124): tyrosine-protein kinase Fyn isoform X1 [K05703; EC 2.7.10.2]
  Itgal (100713143): integrin alpha-L [K05718]
  Vav1 (100713221): LOW QUALITY PROTEIN: proto-oncogene vav [K05730]
  Vav3 (100714719): guanine nucleotide exchange factor VAV3 isoform X2 [K05730]
  Vav2 (100728155): guanine nucleotide exchange factor VAV2 isoform X1 [K05730]
  Syk (100716985): tyrosine-protein kinase SYK isoform X1 [K05855; EC 2.7.10.2]
  Lck (100728811): tyrosine-protein kinase Lck [K05856; EC 2.7.10.2]
  Plcg2 (100726796): 1-phosphatidylinositol 4,5-bisphosphate phosphodiesterase gamma-2 isoform X2 [K05859; EC 3.1.4.11]
  Ptk2b (100734027): protein-tyrosine kinase 2-beta isoform X1 [K05871; EC 2.7.10.2]
  Ppp3r1 (100721882): calcineurin subunit B type 1 [K06268]
  Ppp3r2 (106027879): calcineurin subunit B type 2 [K06268]
  Shc1 (100734561): SHC-transforming protein 1 isoform X2 [K06279]
  Cd247 (100736201): T-cell surface glycoprotein CD3 zeta chain [K06453]
  101788791: low affinity immunoglobulin gamma Fc region receptor IV isoform X1 [K06463]
  100727643: LOW QUALITY PROTEIN: integrin beta-2-like [K06464]
  100727919: integrin beta-2 [K06464]
  Cd48 (100722616): CD48 antigen [K06479]
  Icam1 (100717967): LOW QUALITY PROTEIN: intercellular adhesion molecule 1 [K06490]
  100724198: killer cell lectin-like receptor subfamily D member 1 [K06516]
  Icam2 (100733103): intercellular adhesion molecule 2 [K06523]
  Cd244 (100723163): natural killer cell receptor 2B4 [K06582]
  100723644: NKG2-D type II integral membrane protein isoform X1 [K06728]
  100715777: natural cytotoxicity triggering receptor 1 [K06741]
  Ncr2 (101787826): natural cytotoxicity triggering receptor 2 [K06742]
  Ptpn11 (100732797): LOW QUALITY PROTEIN: tyrosine-protein phosphatase non-receptor type 11 [K07293; EC 3.1.3.48]
  100713473: tyrosine-protein kinase ZAP-70 [K07360; EC 2.7.10.2]
  Lcp2 (100718602): lymphocyte cytosolic protein 2 [K07361]
  Lat (100723774): linker for activation of T-cells family member 1 isoform X3 [K07362]
  Prf1 (100730283): perforin-1 [K07818]
  Kras (100716262): GTPase KRas isoform X3 [K07827]
  Nras (100135584): GTPase NRas [K07828]
  Rac2 (100731468): ras-related C3 botulinum toxin substrate 2 isoform X1 [K07860]
  Rac3 (100736181): ras-related C3 botulinum toxin substrate 3 isoform X1 [K07861]
  Fcer1g (100713546): high affinity immunoglobulin epsilon receptor subunit gamma [K07983]
  Sh3bp2 (100712927): SH3-domain binding protein 2 [K07984]
  Sh2d1a (100722054): SH2 domain-containing protein 1A [K07990]
  Tyrobp (100726186): TYRO protein tyrosine kinase binding protein [K07992]
  Araf (100727629): serine/threonine-protein kinase A-Raf [K08845; EC 2.7.11.1]
  Nfatc2 (100722868): nuclear factor of activated T-cells, cytoplasmic 2 [K17332]
  Shc2 (100723025): SHC-transforming protein 2 [K17447]
  Shc3 (100732336): SHC-transforming protein 3 [K17448]
  Shc4 (100717842): SHC-transforming protein 4 [K17449]
  Prkcb (100717697): protein kinase C beta type [K19662; EC 2.7.11.13]
  Prkcg (100733947): protein kinase C gamma type isoform X2 [K19663; EC 2.7.11.13]
  Lat2 (101789003): linker for activation of T-cells family member 2 [K26356]

This pathway is Natural killer cell mediated cytotoxicity - Cavia porcellus (domestic guinea pig).
KEGG pathway cpoc04650
Class: Organismal Systems > Immune system
